Organism: Elaeis guineensis
Source: MapMan bin assignment (PLAZA 5.0)

Genes assigned to this bin (2):
- p5.00_sc00058_p0056
- p5.00_sc00001_p0682

MapMan bin: Cytoskeleton organisation > actin and tubulin folding > CCT chaperonin folding complex > subunit delta (CCT4)
Identifier: 20.3.1.4
Parent bin: Cytoskeleton organisation > actin and tubulin folding > CCT chaperonin folding complex
